RNA biosynthesis > transcriptional regulation > bZIP  transcription factor superfamily > transcription factor (bZIP)
Hordeum vulgare, MapMan bin assignment (PLAZA 5.0)

Identifier: 15.5.4.1
Parent bin: RNA biosynthesis > transcriptional regulation > bZIP  transcription factor superfamily

Genes assigned to this bin (74):
Horvu_MOREX_1H01G102400 Horvu_MOREX_1H01G311100 Horvu_MOREX_1H01G401600 Horvu_MOREX_1H01G431400 Horvu_MOREX_1H01G438900 Horvu_MOREX_1H01G481600 Horvu_MOREX_1H01G499400 Horvu_MOREX_1H01G581700 Horvu_MOREX_2H01G108900 Horvu_MOREX_2H01G117000 Horvu_MOREX_2H01G168000 Horvu_MOREX_2H01G343400 Horvu_MOREX_2H01G516800 Horvu_MOREX_2H01G634200 Horvu_MOREX_2H01G684300 Horvu_MOREX_2H01G728900 Horvu_MOREX_3H01G184000 Horvu_MOREX_3H01G284400 Horvu_MOREX_3H01G436300 Horvu_MOREX_3H01G477500 Horvu_MOREX_3H01G484700 Horvu_MOREX_3H01G510100 Horvu_MOREX_3H01G518100 Horvu_MOREX_4H01G022700 Horvu_MOREX_4H01G106200
Horvu_MOREX_4H01G137000 Horvu_MOREX_4H01G146300 Horvu_MOREX_4H01G268700 Horvu_MOREX_4H01G278500 Horvu_MOREX_4H01G293200 Horvu_MOREX_4H01G359900 Horvu_MOREX_4H01G491800 Horvu_MOREX_4H01G496600 Horvu_MOREX_5H01G009200 Horvu_MOREX_5H01G022100 Horvu_MOREX_5H01G083400 Horvu_MOREX_5H01G143800 Horvu_MOREX_5H01G177700 Horvu_MOREX_5H01G183900 Horvu_MOREX_5H01G216000 Horvu_MOREX_5H01G246700 Horvu_MOREX_5H01G249300 Horvu_MOREX_5H01G302600 Horvu_MOREX_5H01G393300 Horvu_MOREX_5H01G409600 Horvu_MOREX_5H01G463400 Horvu_MOREX_5H01G471500 Horvu_MOREX_5H01G495700 Horvu_MOREX_5H01G586500 Horvu_MOREX_5H01G625400
Horvu_MOREX_5H01G652200 Horvu_MOREX_5H01G695600 Horvu_MOREX_6H01G104700 Horvu_MOREX_6H01G112900 Horvu_MOREX_6H01G205800 Horvu_MOREX_6H01G231200 Horvu_MOREX_6H01G250500 Horvu_MOREX_6H01G303100 Horvu_MOREX_6H01G445600 Horvu_MOREX_6H01G505800 Horvu_MOREX_7H01G195400 Horvu_MOREX_7H01G207600 Horvu_MOREX_7H01G252000 Horvu_MOREX_7H01G340600 Horvu_MOREX_7H01G342400 Horvu_MOREX_7H01G490000 Horvu_MOREX_7H01G547200 Horvu_MOREX_7H01G554000 Horvu_MOREX_7H01G582400 Horvu_MOREX_7H01G655500 Horvu_MOREX_7H01G706900 Horvu_MOREX_7H01G707000 Horvu_MOREX_7H01G708100 Horvu_MOREX_7H01G716900
